Transport, Outer Membrane in Leptolyngbya ohadii IS1
Subsystem of EMBL GEMs Leptolyngbya ohadii IS1, a genome-scale metabolic model of Leptolyngbya ohadii IS1. It holds 12 reactions and 1 gene.
The model file names no subsystems; reactions are grouped by the subsystem or pathway that their identifiers have in BiGG, VMH, KEGG or MetaCyc, so a group may be only a fragment of its pathway.

reaction | equation | compartment | EC | gene rule | PMID
3MBtex: 3-methylbutanoic acid transport via diffusion (extracellular to periplasm) | 3-Methylbutanoic acid [extracellular space] ⇌ 3-Methylbutanoic acid [periplasm] | several | - | WP_088890222.1 | -
3OXOADPt_ex: 3OXOADPt LPAREN ex RPAREN | 3-Oxoadipate [extracellular space] ⇌ 3-Oxoadipate [periplasm] | several | - | - | -
4HBZtex: 4-Hydroxybenzoate transport (extracellular) | 4-Hydroxybenzoate [extracellular space] ⇌ 4-Hydroxybenzoate [periplasm] | several | - | WP_088890222.1 | -
BTOHtex: Butanol transport via diffusion (extracellular to periplasm) | Butanol [extracellular space] ⇌ Butanol [periplasm] | several | - | WP_088890222.1 | -
DDCAtexi: Fatty acid (dodecanoate) transport via facilitated irreversible diffusion (extracellular to periplasm) | Dodecanoate (n-C12:0) [extracellular space] → Dodecanoate (n-C12:0) [periplasm] | several | - | - | -
FEENTERtonex: Fe-enterobactin transport via ton system (extracellular) | Fe-enterobactin [extracellular space] + H+ [periplasm] → H+ [cytosol] + Fe-enterobactin [periplasm] | several | - | - | -
GUAtex: Guanine transport via diffusion (extracellular to periplasm) | Guanine [extracellular space] ⇌ Guanine [periplasm] | several | - | WP_088890222.1 | -
HCO3tex: Bicarbonate transport via diffusion (extracellular to periplasm) | Bicarbonate [extracellular space] ⇌ Bicarbonate [periplasm] | several | - | - | -
IBTtex: Isobutyrate transport via diffusion (extracellular to periplasm) | Isobutyrate [extracellular space] ⇌ Isobutyrate [periplasm] | several | - | WP_088890222.1 | -
OXFOtex: Oxalate:Formate antiporter (extracellular to periplasm) | Oxalate [extracellular space] ⇌ Oxalate [periplasm] | several | - | WP_088890222.1 | -
SALCHS4FEtonex: Salmochelin S4 Fe III transport via ton system extracellular | H+ [periplasm] + Salmochelin-S4-Fe-III [extracellular space] → H+ [cytosol] + Salmochelin-S4-Fe-III [periplasm] | several | - | - | -
TOLtex: Toluene  outer membrane porin transport | Toluene [extracellular space] ⇌ Toluene [periplasm] | several | - | WP_088890222.1 | -